Glutathione metabolism in Blastomonas natatoria

Class: Sulfur metabolism. Proteins placed by automatic annotation (unreviewed entries).

Member: gamma-glutamyltransferase (EC 2.3.2.2); glutathione gamma-glutamate hydrolase (EC 3.4.19.13). Genes: C7451_11183 (A0A2V3UUH2)
  an N-terminal (5-L-glutamyl)-[peptide] + an alpha-amino acid = 5-L-glutamyl amino acid + an N-terminal L-alpha-aminoacyl-[peptide] [RHEA:23904]
  an S-substituted glutathione + H2O = an S-substituted L-cysteinylglycine + L-glutamate [RHEA:59468]
  glutathione + H2O = L-cysteinylglycine + L-glutamate [RHEA:28807]
